Pathway: Cellular senescence - Trachemys scripta elegans (red-eared slider)
KEGG pathway tst04218
Organism: Trachemys scripta elegans (red-eared slider) (Eukaryotes > Animals > Reptiles > Testudines)
The steps and any description are KEGG's general ones. This genome's genes are matched to them by orthology.
Class: Cellular Processes > Cell growth and death

## Interactions and regulation (reference wiring, genes placed by orthology)
TGFB2/TGFB3 activates TGFBR1/TGFBR2/117885102 [TGFBR2].
TGFBR1/TGFBR2/117885102 [TGFBR2] activates SMAD2/SMAD3.
CDK4/CDK6 binds CCND1/CCND2/CCND3.
The complex of CDK4/CDK6 + CCND1/CCND2/CCND3 inhibits RB1/RBL1/RBL2 by phosphorylation.
RB1/RBL1/RBL2 inhibits E2F1 group (E2F1, E2F2, E2F3, E2F5, E2F4).
E2F1 group induces expression of MYBL2 and FOXM1.
MYBL2 binds LIN9 group (LIN9, LIN52, LIN54, RBBP4).
FOXM1 binds LIN9 group.
PIK3CD group (PIK3CD, PIK3CA, PIK3CB, PIK3R2, PIK3R1, 117881251 [PIK3R1_2_3]) indirectly inhibits FOXO1/FOXO3.
FOXO1/FOXO3 binds SMAD2/SMAD3.
117870273 [MHC1] indirectly induces expression of CDKN1A/117884239 [CDKN1A].
CDKN1A/117884239 [CDKN1A] inhibits the complex of CDK2 + CCNE2/CCNE1.
The complex of CDK2 + CCNE2/CCNE1 inhibits RB1/RBL1/RBL2 by phosphorylation.
SIRT1 inhibits FOXO3.
FOXO3 induces expression of CDKN1A/117884239 [CDKN1A].
CDKN1A/117884239 [CDKN1A] inhibits the complex of CDK2 + CCNA1/CCNA2, the complex of CDK2 + CCNE2/CCNE1 and the complex of CDK4/CDK6 + CCND1/CCND2/CCND3.
The complex of CDK4/CDK6 + CCND1/CCND2/CCND3 inhibits RB1/RBL1/RBL2 by phosphorylation.
The complex of CDK2 + CCNE2/CCNE1 inhibits RB1/RBL1/RBL2 by phosphorylation.
The complex of CDK2 + CCNA1/CCNA2 activates MYBL2 by phosphorylation.
PTEN inhibits Phosphatidylinositol-3,4,5-trisphosphate.
Phosphatidylinositol-3,4,5-trisphosphate activates AKT3/AKT1/AKT2.
AKT3/AKT1/AKT2 inhibits FOXO3 and TSC1/TSC2 by phosphorylation.
TSC1/TSC2 inhibits RHEB.
RHEB activates MTOR.
The complex of SMAD2/SMAD3 + FOXO1/FOXO3 induces expression of CDKN1A/117884239 [CDKN1A].
CDK2 binds CCNE2/CCNE1.
KRAS group (KRAS, NRAS, RRAS2, MRAS, HRAS) activates PIK3CD group, RASSF5 and RAF1.
KRAS group activates Hydroxyl radical/Hydrogen peroxide.
PIK3CD group activates Phosphatidylinositol-3,4,5-trisphosphate.
RASSF5 activates HIPK3/HIPK1/HIPK2 and PPP1CB group (PPP1CB, PPP1CA, PPP1CC, 117889275 [PPP1C]).
PPP1CB group activates RB1/RBL1/RBL2 by dephosphorylation.
RAF1 activates MAP2K1/MAP2K2 by phosphorylation.
MAP2K1/MAP2K2 activates MAPK1 by phosphorylation.
MAPK1 activates ETS1 and MAPK13 group (MAPK13, MAPK14, MAPK12, MAPK11) by phosphorylation.
Hydroxyl radical/Hydrogen peroxide activates MAP2K3/MAP2K6.
MAP2K3/MAP2K6 activates MAPK13 group by phosphorylation.
The complex of RASSF5 + BTRC/FBXW11 inhibits MDM2.
The complex of MRE11 + RAD50 + NBN binds RAD50.
The complex of MRE11 + RAD50 + NBN activates ATM by phosphorylation.
ATM inhibits SQSTM1.
ATM activates CHEK2 by phosphorylation.
SQSTM1 inhibits GATA4.
GATA4 induces expression of TRAF3IP2.
TRAF3IP2 indirectly activates NFKB1/RELA.
The complex of RAD9A/RAD9B + RAD1 + HUS1 binds RAD1.
The complex of RAD9A/RAD9B + RAD1 + HUS1 activates ATR by phosphorylation.
ATR activates CHEK1 by phosphorylation.
ATR inhibits SQSTM1.
CHEK1 inhibits CDC25A by phosphorylation.
CDC25A activates the complex of CDK1 + CCNB1/CCNB2/CCNB3, the complex of CDK2 + CCNE2/CCNE1 and the complex of CDK4/CDK6 + CCND1/CCND2/CCND3.
The complex of CDK2 + CCNE2/CCNE1 inhibits RB1/RBL1/RBL2 by phosphorylation.
The complex of CDK4/CDK6 + CCND1/CCND2/CCND3 inhibits RB1/RBL1/RBL2 by phosphorylation.
GADD45B/GADD45G/GADD45A inhibits the complex of CDK1 + CCNB1/CCNB2/CCNB3.
CDK2 binds CCNA1/CCNA2.
CDK1 binds CCNB1/CCNB2/CCNB3.
Sirolimus inhibits MTOR.
MTOR inhibits EIF4EBP1 by phosphorylation.
MAPKAPK2 inhibits ZFP36L2/ZFP36L1/117889262 [ZFP36L] by phosphorylation.
Calcium cation activates CALML6 group (CALML6, CALM2, CALM1, CALML4, 117880175 [CALM]) and CAPN11 group (CAPN11, CAPN1, CAPN2, 117888892 [CAPN2]).
CALML6 group activates PPP3CC group (PPP3CC, PPP3CA, PPP3CB, PPP3R1).
PPP3CC group activates NFATC1/NFATC2/NFATC3 by dephosphorylation.
SLC25A6 group (SLC25A6, SLC25A4, SLC25A31, SLC25A5) binds the complex of SLC25A6 group + VDAC1/VDAC2/VDAC3 + PPID.

## Genes
PIK3CD (117867910): phosphatidylinositol 4,5-bisphosphate 3-kinase catalytic subunit delta isoform isoform X1 [K00922; EC 2.7.1.153]
PIK3CA (117882413): phosphatidylinositol 4,5-bisphosphate 3-kinase catalytic subunit alpha isoform [K00922; EC 2.7.1.153]
PIK3CB (117882483): phosphatidylinositol 4,5-bisphosphate 3-kinase catalytic subunit beta isoform isoform X1 [K00922; EC 2.7.1.153]
PTEN (117880573): phosphatidylinositol 3,4,5-trisphosphate 3-phosphatase and dual-specificity protein phosphatase PTEN [K01110; EC 3.1.3.16, 3.1.3.48, 3.1.3.67]
CAPN11 (117874582): calpain-11 [K01367; EC 3.4.22.52]
CAPN1 (117880196): calpain-1 catalytic subunit [K01367; EC 3.4.22.52]
CDK1 (117880800): cyclin-dependent kinase 1 [K02087; EC 2.7.11.22, 2.7.11.23]
CDK4 (117888590): cyclin-dependent kinase 4 isoform X1 [K02089; EC 2.7.11.22]
CDK6 (117872214): cyclin-dependent kinase 6 [K02091; EC 2.7.11.22]
CALML6 (117867773): calmodulin-like protein 6 [K02183]
CALM2 (117874358): calmodulin-2 [K02183]
CALM1 (117876201): calmodulin-1 [K02183]
117880175: calmodulin-1 [K02183]
CALML4 (117884508): calmodulin-like protein 4 isoform X1 [K02183]
CDK2 (117889122): cyclin-dependent kinase 2 isoform X1 [K02206; EC 2.7.11.22]
CHEK1 (117868633): serine/threonine-protein kinase Chk1 isoform X1 [K02216; EC 2.7.11.1]
NFKB1 (117878027): nuclear factor NF-kappa-B p105 subunit isoform X1 [K02580]
PIK3R2 (117868848): phosphatidylinositol 3-kinase regulatory subunit beta isoform X1 [K02649]
PIK3R1 (117879552): phosphatidylinositol 3-kinase regulatory subunit alpha isoform X1 [K02649]
117881251: phosphatidylinositol 3-kinase regulatory subunit gamma isoform X1 [K02649]
ETS1 (117868507): C-ets-1 [K02678]
RAD1 (117878815): cell cycle checkpoint protein RAD1 [K02830; EC 3.1.11.2]
HRAS (117877347): GTPase HRas [K02833]
BTRC (117881050): F-box/WD repeat-containing protein 1A isoform X1 [K03362]
FBXW11 (117881595): F-box/WD repeat-containing protein 11 isoform X1 [K03362]
CAPN2 (117874491): calpain-2 catalytic subunit [K03853; EC 3.4.22.53]
117888892: calpain-12-like [K03853; EC 3.4.22.53]
PPP3CC (117872970): serine/threonine-protein phosphatase 2B catalytic subunit gamma isoform isoform X1 [K04348; EC 3.1.3.16]
PPP3CA (117877677): serine/threonine-protein phosphatase 2B catalytic subunit alpha isoform isoform X1 [K04348; EC 3.1.3.16]
PPP3CB (117880030): serine/threonine-protein phosphatase 2B catalytic subunit beta isoform isoform X1 [K04348; EC 3.1.3.16]
RAF1 (117879804): RAF proto-oncogene serine/threonine-protein kinase isoform X1 [K04366; EC 2.7.11.1]
MAP2K1 (117883780): dual specificity mitogen-activated protein kinase kinase 1 isoform X1 [K04368; EC 2.7.12.2]
MAP2K2 (117868754): dual specificity mitogen-activated protein kinase kinase 2 [K04369; EC 2.7.12.2]
MAPK1 (117887996): mitogen-activated protein kinase 1 [K04371; EC 2.7.11.24]
MYC (117873814): myc proto-oncogene protein isoform X1 [K04377]
TGFBR2 (117872410): TGF-beta receptor type-2 isoform X1 [K04388; EC 2.7.11.30]
117885102: TGF-beta receptor type-2-like [K04388; EC 2.7.11.30]
GADD45B (117868995): growth arrest and DNA damage-inducible protein GADD45 beta [K04402]
GADD45G (117879556): growth arrest and DNA damage-inducible protein GADD45 gamma [K04402]
GADD45A (117882130): growth arrest and DNA damage-inducible protein GADD45 alpha [K04402]
MAP2K3 (117883675): dual specificity mitogen-activated protein kinase kinase 3 isoform X1 [K04432; EC 2.7.12.2]
MAP2K6 (117887377): dual specificity mitogen-activated protein kinase kinase 6 isoform X1 [K04433; EC 2.7.12.2]
MAPK13 (117875889): mitogen-activated protein kinase 13 [K04441; EC 2.7.11.24]
MAPK14 (117875891): mitogen-activated protein kinase 14 isoform X1 [K04441; EC 2.7.11.24]
MAPK12 (117876012): mitogen-activated protein kinase 12 isoform X1 [K04441; EC 2.7.11.24]
MAPK11 (117876024): mitogen-activated protein kinase 11 isoform X1 [K04441; EC 2.7.11.24]
MAPKAPK2 (117875763): MAP kinase-activated protein kinase 2 isoform X1 [K04443; EC 2.7.11.1]
NFATC1 (117873284): nuclear factor of activated T-cells, cytoplasmic 1 isoform X1 [K04446]
AKT3 (117874665): RAC-gamma serine/threonine-protein kinase isoform X1 [K04456; EC 2.7.11.1]
AKT1 (117876213): RAC-alpha serine/threonine-protein kinase [K04456; EC 2.7.11.1]
AKT2 (117888624): RAC-beta serine/threonine-protein kinase [K04456; EC 2.7.11.1]
SMAD2 (117879187): mothers against decapentaplegic homolog 2 isoform X1 [K04500]
CCND1 (117877043): G1/S-specific cyclin-D1 [K04503]
TGFBR1 (117872704): TGF-beta receptor type-1 [K04674; EC 2.7.11.30]
RBL1 (117885695): retinoblastoma-like protein 1 [K04681]
E2F5 (117873625): transcription factor E2F4/5 [K04682]
E2F4 (117886459): transcription factor E2F4/5 [K04682]
ATM (117871149): serine-protein kinase ATM isoform X1 [K04728; EC 2.7.11.1]
RELA (117880425): LOW QUALITY PROTEIN: transcription factor p65 [K04735]
CACNA1D (117880097): voltage-dependent L-type calcium channel subunit alpha-1D [K04851]
ITPR1 (117881069): inositol 1,4,5-trisphosphate receptor type 1 isoform X1 [K04958]
ITPR2 (117883546): inositol 1,4,5-trisphosphate receptor type 2 isoform X1 [K04959]
ITPR3 (117875864): inositol 1,4,5-trisphosphate receptor type 3 isoform X1 [K04960]
TRPV4 (117888263): transient receptor potential cation channel subfamily V member 4 [K04973]
TRPM7 (117883544): transient receptor potential cation channel subfamily M member 7 [K04982; EC 2.7.11.1]
IL6 (117871704): interleukin 6 [K05405]
VDAC1 (117881803): voltage-dependent anion-selective channel protein 1 [K05862]
SLC25A6 (117870472): ADP/ATP translocase 3 [K05863]
SLC25A4 (117877573): ADP/ATP translocase 1 [K05863]
SLC25A31 (117878087): ADP/ATP translocase 4 [K05863]
SLC25A5 (117883220): ADP/ATP translocase 2 [K05863]
PPID (117877636): peptidyl-prolyl cis-trans isomerase D isoform X1 [K05864; EC 5.2.1.8]
CCNB1 (117879312): G2/mitotic-specific cyclin-B1 [K05868]
PPP3R1 (117874287): calcineurin subunit B type 1 [K06268]
PPP1CB (117874543): serine/threonine-protein phosphatase PP1-beta catalytic subunit [K06269; EC 3.1.3.16]
PPP1CA (117876562): serine/threonine-protein phosphatase PP1-alpha catalytic subunit [K06269; EC 3.1.3.16]
PPP1CC (117888092): serine/threonine-protein phosphatase PP1-gamma catalytic subunit [K06269; EC 3.1.3.16]
117889275: serine/threonine-protein phosphatase PP1-alpha catalytic subunit-like isoform X1 [K06269; EC 3.1.3.16]
RB1 (117870967): retinoblastoma-associated protein [K06618]
E2F3 (117873247): transcription factor E2F3 [K06620]
CDKN1A (117875921): cyclin-dependent kinase inhibitor 1A [K06625]
117884239: cyclin-dependent kinase inhibitor 1A [K06625]
CCNE2 (117873675): G1/S-specific cyclin-E1 [K06626]
CCNE1 (117886847): G1/S-specific cyclin-E1 [K06626]
CCNA1 (117871032): cyclin-A [K06627]
CCNA2 (117877928): cyclin-A [K06627]
ATR (117883019): serine/threonine-protein kinase ATR [K06640; EC 2.7.11.1]
CHEK2 (117887954): serine/threonine-protein kinase Chk2 isoform X1 [K06641; EC 2.7.11.1]
MDM2 (117877699): E3 ubiquitin-protein ligase Mdm2 isoform X1 [K06643; EC 2.3.2.27]
CDC25A (117871895): M-phase inducer phosphatase 1 isoform X1 [K06645; EC 3.1.3.48]
117870273: H-2 class I histocompatibility antigen, Q9 alpha chain-like [K06751]
FOXO1 (117871011): forkhead box protein O1 [K07201]
MTOR (117867798): serine/threonine-protein kinase mTOR isoform X1 [K07203; EC 2.7.11.1]
EIF4EBP1 (117873012): eukaryotic translation initiation factor 4E-binding protein 1 [K07205]
TSC1 (117867206): hamartin isoform X1 [K07206]
TSC2 (117883582): tuberin isoform X1 [K07207]
RHEB (117872015): GTP-binding protein Rheb isoform X1 [K07208]
KRAS (117883516): GTPase KRas isoform X1 [K07827]
NRAS (117875723): GTPase NRas [K07828]
RRAS2 (117877223): ras-related protein R-Ras2 [K07830]
MRAS (117884867): ras-related protein M-Ras isoform X1 [K07831]
RASSF5 (117875768): Ras association domain-containing protein 5 [K08015]
HIPK3 (117877133): homeodomain-interacting protein kinase 3 isoform X1 [K08826; EC 2.7.11.1]
HIPK1 (117877487): homeodomain-interacting protein kinase 1 isoform X1 [K08826; EC 2.7.11.1]
HIPK2 (117881568): homeodomain-interacting protein kinase 2 isoform X1 [K08826; EC 2.7.11.1]
GATA4 (117875407): GATA-binding protein 4 [K09183]
E2F2 (117868383): transcription factor E2F2 [K09389]
FOXM1 (117884700): forkhead box protein M [K09406]
FOXO3 (117875047): forkhead box protein O3 [K09408]
IGFBP3 (117872637): insulin-like growth factor-binding protein 3 [K10138]
CCND2 (117884539): G1/S-specific cyclin-D2 [K10151]
CCND3 (117875833): G1/S-specific cyclin-D3 [K10152]
RBBP4 (117868222): histone-binding protein RBBP4 [K10752]
MRE11 (117871206): double-strand break repair protein MRE11 isoform X1 [K10865]
RAD50 (117881642): DNA repair protein RAD50 [K10866; EC 3.6.-.-]
NBN (117873643): nibrin isoform X1 [K10867]
HUS1 (117872642): checkpoint protein HUS1 [K10903]
RAD9A (117876026): cell cycle checkpoint control protein RAD9A isoform X1 [K10994; EC 3.1.11.2]
RAD9B (117887924): cell cycle checkpoint control protein RAD9B [K10995]
SIRT1 (117879920): LOW QUALITY PROTEIN: NAD-dependent protein deacetylase sirtuin-1 [K11411; EC 2.3.1.286]
TGFB2 (117874463): transforming growth factor beta-2 proprotein [K13376]
TGFB3 (117876373): transforming growth factor beta-3 proprotein [K13377]
SQSTM1 (117881390): sequestosome-1 isoform X1 [K14381]
VDAC2 (117879866): voltage-dependent anion-selective channel protein 2 [K15040]
VDAC3 (117873055): voltage-dependent anion-selective channel protein 3 isoform X1 [K15041]
RBL2 (117886474): retinoblastoma-like protein 2 [K16332]
NFATC2 (117885996): nuclear factor of activated T-cells, cytoplasmic 2 [K17332]
NFATC3 (117886489): nuclear factor of activated T-cells, cytoplasmic 3 isoform X1 [K17333]
E2F1 (117886072): transcription factor E2F1 [K17454]
ZFP36L2 (117874387): butyrate response factor [K18753]
ZFP36L1 (117876870): butyrate response factor [K18753]
117889262: butyrate response factor [K18753]
MCU (117880500): calcium uniporter protein, mitochondrial isoform X1 [K20858]
TRAF3IP2 (117875020): adaptor protein CIKS [K21124]
MYBL2 (117885618): myb-related protein B [K21769]
CCNB2 (117884308): G2/mitotic-specific cyclin-B2 [K21770]
CCNB3 (117883394): G2/mitotic-specific cyclin-B3 [K21771]
LIN9 (117874515): protein lin-9 [K21773]
LIN52 (117876411): protein lin-52 [K21775]
LIN54 (117878065): protein lin-54 [K21776]
SMAD3 (117883753): mothers against decapentaplegic homolog 3 [K23605]
